Organism: Vibrio palustris. Proteins placed by automatic annotation (unreviewed entries).

Sub-pathway: adenosylcobalamin from cob(II)yrinate a,c-diamide
Step 2 of 7: corrinoid adenosyltransferase (EC 2.5.1.17). Genes: btuR (VPAL9027_00712, A0A1R4B1H9)
  2 cob(II)alamin + reduced [electron-transfer flavoprotein] + 2 ATP = 2 adenosylcob(III)alamin + 2 triphosphate + oxidized [electron-transfer flavoprotein] + 3 H(+) [RHEA:28671]
  2 cob(II)yrinate a,c diamide + reduced [electron-transfer flavoprotein] + 2 ATP = 2 adenosylcob(III)yrinate a,c-diamide + 2 triphosphate + oxidized [electron-transfer flavoprotein] + 3 H(+) [RHEA:11528]

Not placed at a step:
Other members. Genes: VPAL9027_00057 (A0A1R4AZT0), cobK (VPAL9027_01819, A0A1R4B4K2)

Pathway: adenosylcobalamin biosynthesis (cofactor biosynthesis) in Vibrio palustris.
